# Solute transport > carrier-mediated transport > DMT superfamily > NST-TPT group > nucleotide sugar transporter (UAfT)

Organism: Glycine max
Source: MapMan bin assignment (PLAZA 5.0)

Genes assigned to this bin (12):
- LOC100776085 (probable sugar phosphate/phosphate translocator At3g14410)
- LOC100779373 (probable sugar phosphate/phosphate translocator At3g17430)
- LOC100779948 (probable sugar phosphate/phosphate translocator At1g48230)
- LOC100786399 (probable sugar phosphate/phosphate translocator At3g17430)
- LOC100790274 (probable sugar phosphate/phosphate translocator At2g25520)
- LOC100797117 (probable sugar phosphate/phosphate translocator At5g25400)
- LOC100798271 (probable sugar phosphate/phosphate translocator At3g17430)
- LOC100809504 (probable sugar phosphate/phosphate translocator At5g25400)
- LOC100812996 (probable sugar phosphate/phosphate translocator At1g48230)
- LOC100814481 (probable sugar phosphate/phosphate translocator At3g17430)
- LOC100815504 (triose-phosphate transporter family protein)
- LOC100819900 (probable sugar phosphate/phosphate translocator At3g14410)

Identifier: 24.2.1.1.10
Parent bin: Solute transport > carrier-mediated transport > DMT superfamily > NST-TPT group
